Nitrate reduction (assimilation) in Fusarium euwallaceae

Class: Nitrogen metabolism. Proteins placed by automatic annotation (unreviewed entries).

Member: nitrite reductase [NAD(P)H] (EC 1.7.1.4); nitrite reductase (NADH) (EC 1.7.1.15). Genes: BHE90_012247 (A0A430LCA3)
  NH4(+) + 3 NAD(+) + 2 H2O = nitrite + 3 NADH + 5 H(+) [RHEA:24628]
  NH4(+) + 3 NADP(+) + 2 H2O = nitrite + 3 NADPH + 5 H(+) [RHEA:24632]
